Organism: Paenibacillus contaminans. Proteins placed by automatic annotation (unreviewed entries).

Sub-pathway: glycine from L-threonine
Step 2 of 2: glycine C-acetyltransferase (EC 2.3.1.29). Genes: kbl (DQG23_30075, A0A329M6T0)
  glycine + acetyl-CoA = (2S)-2-amino-3-oxobutanoate + CoA [RHEA:20736]

Pathway: L-threonine degradation via oxydo-reductase pathway (amino-acid degradation) in Paenibacillus contaminans.
